Taurine biosynthesis in Stylophora pistillata

Class: Organosulfur biosynthesis. Proteins placed by automatic annotation (unreviewed entries).

Sub-pathway: hypotaurine from L-cysteine
Step 1 of 2: cysteine dioxygenase (EC 1.13.11.20). Genes: cdo1 (AWC38_SpisGene13338, A0A2B4S0Q9)
  L-cysteine + O2 = 3-sulfino-L-alanine + H(+) [RHEA:20441]
